Organism: Vreelandella nanhaiensis. Proteins placed by automatic annotation (unreviewed entries).

Sub-pathway: 7,8-dihydroneopterin triphosphate from GTP
Step 1 of 1: GTP cyclohydrolase I (EC 3.5.4.16). Genes: folE (ELY38_09870, A0A3S0WKN6)
  GTP + H2O = 7,8-dihydroneopterin 3'-triphosphate + formate + H(+) [RHEA:17473]

Pathway: 7,8-dihydroneopterin triphosphate biosynthesis (cofactor biosynthesis) in Vreelandella nanhaiensis.
